L-proline biosynthesis in Legionella geestiana

Class: Amino-acid biosynthesis. Proteins placed by automatic annotation (unreviewed entries).

Sub-pathway: L-proline from L-glutamate 5-semialdehyde
Step 1 of 1: pyrroline-5-carboxylate reductase (EC 1.5.1.2). Genes: proC (Lgee_0801, A0A0W0U246)
  L-proline + NADP(+) = (S)-1-pyrroline-5-carboxylate + NADPH + 2 H(+) [RHEA:14109]
  L-proline + NAD(+) = (S)-1-pyrroline-5-carboxylate + NADH + 2 H(+) [RHEA:14105]
